Organism: Candidatus Accumulibacter similis, genome GCA_013347225.1 (Betaproteobacteria); 4 of 7 orthologous groups of one pathway present.

- Dcd, dCTP deaminase (COG0717; EC 3.5.4.13): HT579_04775 (QKS28309.1, 188 aa)
  dCTP + H2O + H(+) = dUTP + NH4(+)
- Dut, dUTP pyrophosphatase (dUTPase) (COG0756; EC 3.6.1.23): HT579_07930 (QKS28854.1, 153 aa)
  dUTP + H2O = dUMP + diphosphate + H(+)
- ThyA, Thymidylate synthase (COG0207; EC 2.1.1.45): HT579_01205 (QKS27702.1, 273 aa)
  dUMP + (6R)-5,10-methylene-5,6,7,8-tetrahydrofolate = 7,8-dihydrofolate + dTMP
- Tmk, Thymidylate kinase (COG0125; EC 2.7.4.9): HT579_12885 (QKS29726.1, 211 aa), HT579_13220 (QKS29786.1, 463 aa)
  dTMP + ATP = dTDP + ADP
Not found in this genome: NrdD (COG1328), Dut2 (COG4508), ThyX (COG1351)

Pathway or system: Thymidylate biosynthesis.
